Organism: Candidatus Methanomassiliicoccus intestinalis Issoire-Mx1, genome GCF_000404225.1 (Thermoplasmatota); 1 of 7 orthologous groups of one pathway present.

- DotG, Type IVB secretion/DNA transfer system protein DotG/IcmE, contains pentapeptide repeats (COG1357): H729_RS07765 (WP_020449457.1, 635 aa)
Not found in this genome: DotC (COG6034), DotD (COG6035), DotE (COG6036), DotF (COG6037), DotH (COG6038), DotN (COG6039)

Pathway or system: Type IVB secretion/DNA transfer system.
